Benzoxazinoid biosynthesis in Vibrio sp. EJY3
Subsystem of Path2Models BMID000000140908, a genome-scale metabolic model of Vibrio sp. EJY3. It holds 1 reaction and 4 genes.
The model assigns no subsystems; reactions are grouped by the KEGG pathway of their KEGG reaction, so a group may be only a fragment of its pathway. Arrows are two-way because the pipeline did not curate directions.

1. (1S,2R)-1-C-(indol-3-yl)glycerol 3-phosphate D-glyceraldehyde-3-phosphate-lyase, EC 4.1.2.8, 4.2.1.20
   indole + D-glyceraldehyde 3-phosphate ⇌ (1S,2R)-1-C-(indol-3-yl)glycerol 3-phosphate(2-)  (intracellular)
   Genes: VEJY3_10280 or MetaCyc_GJV8_4420_MONOMER or MetaCyc_GJV8_2094_MONOMER or MetaCyc_GJV8_2095_MONOMER